A KEGG organism pathway
Organism: Streptococcus thermophilus MN-ZLW-002 (Prokaryotes > Bacteria > Bacilli > Streptococcus)
The steps and any description are KEGG's general ones. This genome's genes are matched to them by orthology.

Reactions:
  Nicotinate D-ribonucleotide <=> Deamino-NAD+. ATP + Nicotinate D-ribonucleotide <=> Diphosphate + Deamino-NAD+ (R03005, EC 2.7.7.18). Catalysed by nicotinate-nucleotide adenylyltransferase: Y1U_C1515.
  Deamino-NAD+ => NAD+. ATP + Deamino-NAD+ + Ammonia <=> AMP + Diphosphate + NAD+ (R00189, EC 6.3.1.5). Catalysed by NAD+ synthase: Y1U_C0216.
  Nicotinate D-ribonucleotide <=> Nicotinate. Nicotinate D-ribonucleotide + Diphosphate + ADP + Orthophosphate <=> Nicotinate + 5-Phospho-alpha-D-ribose 1-diphosphate + ATP + H2O + H+ (R01724, EC 6.3.4.21). Catalysed by nicotinate phosphoribosyltransferase: Y1U_C0215.
  Nicotinate D-ribonucleoside <=> Nicotinate. Nicotinate D-ribonucleoside + Orthophosphate <=> Nicotinate + alpha-D-Ribose 1-phosphate + H+ (R02295, EC 2.4.2.1). Catalysed by purine-nucleoside phosphorylase: Y1U_C0808; purine-nucleoside phosphorylase: Y1U_C0812.
  Nicotinamide D-ribonucleotide <=> NAD+. ATP + Nicotinamide D-ribonucleotide <=> Diphosphate + NAD+ (R00137, EC 2.7.7.18). Catalysed by nicotinate-nucleotide adenylyltransferase: Y1U_C1515.
  NAD+ => NADP+. ATP + NAD+ <=> ADP + NADP+ (R00104, EC 2.7.1.23). Catalysed by NAD+ kinase: Y1U_C1357.
  Nicotinamide-beta-riboside <=> Nicotinamide. Nicotinamide-beta-riboside + Orthophosphate <=> Nicotinamide + alpha-D-Ribose 1-phosphate (R02294, EC 2.4.2.1). Catalysed by purine-nucleoside phosphorylase: Y1U_C0808; purine-nucleoside phosphorylase: Y1U_C0812.

Compounds on the reference map, across all species:
NAD+; NADP+; Pyruvate; Succinate; L-Aspartate; Glycerone phosphate; Fumarate; Nicotinamide; Propanoate; Succinate semialdehyde; Nicotinate; 4-Aminobutanoate; Nicotinamide D-ribonucleotide; Nicotine; Deamino-NAD+; 2,3-Dimethylmaleate; 6-Hydroxynicotinate; (S)-6-Hydroxynicotine; 2,5-Dihydroxypyridine; Nicotinate D-ribonucleotide; 6-Hydroxypseudooxynicotine; Maleic acid; Maleamate; Methylitaconate; 1-Methylnicotinamide; 2-Methyleneglutarate; (R)-6-Hydroxynicotine; 2,6-Dihydroxypyridine; Nicotinamide-beta-riboside; 2,3,6-Trihydroxypyridine; (2R,3S)-2,3-Dimethylmalate; Quinolinate; 6-Oxo-1,4,5,6-tetrahydronicotinate; Nicotinurate; Iminoaspartate; Nicotinate D-ribonucleoside; N1-Methyl-2-pyridone-5-carboxamide; N1-Methyl-4-pyridone-5-carboxamide; 1-Methylpyrrolinium; 2,6-Dihydroxynicotinate; 2,6-Dihydroxypseudooxynicotine; 4-Methylaminobutyrate; 2,6-Dihydroxy-N-methylmyosmine; Blue pigment; 2-Formylglutarate; (R)-Nicotine; (S)-2-(Hydroxymethyl)glutarate; N-Formylmaleamic acid; 4-Oxo-1-(3-pyridyl)-1-butanone; 3-Succinoylpyridine; 6-Hydroxy-3-succinoylpyridine; Pseudooxynicotine; 3,3'-Bipyridine-2,2',5,5',6,6'-hexol; 5-(N-Methyl-4,5-dihydro-1H-pyrrol-2-yl)pyridin-2-ol; N-Methylmyosmine

This pathway is Nicotinate and nicotinamide metabolism - Streptococcus thermophilus MN-ZLW-002.
KEGG pathway stw00760
Class: Metabolism > Metabolism of cofactors and vitamins

Related pathways:
  Citrate cycle (TCA cycle); Alanine, aspartate and glutamate metabolism; Pyruvate metabolism; C5-Branched dibasic acid metabolism
